Betalain biosynthesis - Castanea sativa (European chestnut)
KEGG pathway csaa00965
Organism: Castanea sativa (European chestnut) (Eukaryotes > Plants > Eudicots > Beech family)
Projected from a reference pathway through KEGG orthologs, so not all of it need apply to this organism.
Only part of this genome's gene assignments is listed here.
Class: Metabolism > Biosynthesis of other secondary metabolites

Reactions:
- 3,4-Dihydroxy-L-phenylalanine => 4,5-seco-Dopa. 3,4-Dihydroxy-L-phenylalanine + Oxygen <=> 4,5-seco-Dopa (R08836, EC 1.13.11.-). Catalysed by 4,5-DOPA dioxygenase extradiol: 142631704.
- 3,4-Dihydroxy-L-phenylalanine => Dopamine. 3,4-Dihydroxy-L-phenylalanine <=> Dopamine + CO2 (R02080, EC 4.1.1.28). Catalysed by aromatic-L-amino-acid/L-tryptophan decarboxylase: 142619729, 142637497, 142639090.
